Organism: Helicobacter brantae. Proteins placed by automatic annotation (unreviewed entries).

Sub-pathway: acetyl-CoA from acetate
Step 1 of 2: acetate kinase (EC 2.7.2.1). Genes: ackA (CQA58_03630, A0A3D8J1Y7)
  acetate + ATP = acetyl phosphate + ADP [RHEA:11352]

Pathway: acetyl-CoA biosynthesis (metabolic intermediate biosynthesis) in Helicobacter brantae.
